FAD biosynthesis in Flavobacterium cellulosilyticum

Class: Cofactor biosynthesis. Proteins placed by automatic annotation (unreviewed entries).

Sub-pathway: FAD from FMN
Step 1 of 1: FAD synthase (EC 2.7.7.2); riboflavin kinase (EC 2.7.1.26). Genes: E0F76_02420 (A0A4R5CLT0)
  FMN + ATP + H(+) = FAD + diphosphate [RHEA:17237]
  riboflavin + ATP = FMN + ADP + H(+) [RHEA:14357]
